L-kynurenine degradation in Leucopsar rothschildi

Class: Amino-acid degradation. Proteins placed by automatic annotation (unreviewed entries).

Sub-pathway: kynurenate from L-kynurenine
Step 1 of 2: kynurenine--oxoglutarate transaminase (EC 2.6.1.7); cysteine-S-conjugate beta-lyase (EC 4.4.1.13); kynurenine--glyoxylate transaminase (EC 2.6.1.63). Genes: Kyat3 (LEUROT_R01509, A0A7K8EB70)
  L-kynurenine + 2-oxoglutarate = kynurenate + L-glutamate + H2O [RHEA:65560]
  an S-substituted L-cysteine + H2O = a thiol + pyruvate + NH4(+) [RHEA:18121]
  L-kynurenine + glyoxylate = kynurenate + glycine + H2O [RHEA:65896]
  3-hydroxy-L-kynurenine + glyoxylate = xanthurenate + glycine + H2O [RHEA:65900]
